Pathway: Mycolic acid biosynthesis - Myxococcus sp. MxC21-1
KEGG pathway myx00074
Organism: Myxococcus sp. MxC21-1 (Prokaryotes > Bacteria > Myxococcota > Myxococcus)
Derived from the reference map by orthology, which does not show that the pathway is active here.
Class: Metabolism > Lipid metabolism

[Reactions]
* Malonyl-CoA + Acyl-carrier protein => Malonyl-[acyl-carrier protein]. Malonyl-CoA + Acyl-carrier protein <=> CoA + Malonyl-[acyl-carrier protein] (R01626, EC 2.3.1.39). Catalysed by [acyl-carrier-protein] S-malonyltransferase: fabD (QEG98_25760).
* Apo-[acyl-carrier protein] => Acyl-carrier protein. CoA + Apo-[acyl-carrier protein] <=> Adenosine 3',5'-bisphosphate + Acyl-carrier protein (R01625, EC 2.7.8.7). Catalysed by holo-[acyl-carrier protein] synthase: acpS (QEG98_23315).

[Other genes on the map]
* acpP (QEG98_25750): acyl carrier protein [K02078]
* QEG98_35685: phosphopantetheine-binding protein [K02078]
* QEG98_37060: acyl carrier protein [K02078]
